IMP biosynthesis via de novo pathway in Arachis duranensis

Class: Purine metabolism. Proteins placed by automatic annotation (unreviewed entries).

Sub-pathway: IMP from 5-formamido-1-(5-phospho-D-ribosyl)imidazole-4-carboxamide
Step 1 of 1: IMP cyclohydrolase (EC 3.5.4.10); phosphoribosylaminoimidazolecarboxamide formyltransferase (EC 2.1.2.3). Genes: LOC107471858 (A0A6P5MXS1)
  IMP + H2O = 5-formamido-1-(5-phospho-D-ribosyl)imidazole-4-carboxamide [RHEA:18445]
  (6R)-10-formyltetrahydrofolate + 5-amino-1-(5-phospho-beta-D-ribosyl)imidazole-4-carboxamide = 5-formamido-1-(5-phospho-D-ribosyl)imidazole-4-carboxamide + (6S)-5,6,7,8-tetrahydrofolate [RHEA:22192]

Sub-pathway: N(1)-(5-phospho-D-ribosyl)glycinamide from 5-phospho-alpha-D-ribose 1-diphosphate
Step 1 of 2: amidophosphoribosyltransferase (EC 2.4.2.14). Genes: LOC107477023 (A0A6P4CJA5)
  5-phospho-beta-D-ribosylamine + L-glutamate + diphosphate = 5-phospho-alpha-D-ribose 1-diphosphate + L-glutamine + H2O [RHEA:14905]
Step 2 of 2: phosphoribosylamine--glycine ligase (EC 6.3.4.13). Genes: LOC107476164 (A0A6P4CGY4)
  5-phospho-beta-D-ribosylamine + glycine + ATP = N(1)-(5-phospho-beta-D-ribosyl)glycinamide + ADP + phosphate + H(+) [RHEA:17453]

Sub-pathway: N(2)-formyl-N(1)-(5-phospho-D-ribosyl)glycinamide from N(1)-(5-phospho-D-ribosyl)glycinamide (10-formyl THF route)
Step 1 of 1: phosphoribosylglycinamide formyltransferase 1 (EC 2.1.2.2). Genes: LOC107490811 (A0A6P4DEM9), LOC107494306 (A0A6P4DMP0)
  N(1)-(5-phospho-beta-D-ribosyl)glycinamide + (6R)-10-formyltetrahydrofolate = N(2)-formyl-N(1)-(5-phospho-beta-D-ribosyl)glycinamide + (6S)-5,6,7,8-tetrahydrofolate + H(+) [RHEA:15053]

Sub-pathway: 5-amino-1-(5-phospho-D-ribosyl)imidazole from N(2)-formyl-N(1)-(5-phospho-D-ribosyl)glycinamide
Step 1 of 2: phosphoribosylformylglycinamidine synthase (EC 6.3.5.3). Genes: LOC107462586 (A0A6P4C2M6)
  N(2)-formyl-N(1)-(5-phospho-beta-D-ribosyl)glycinamide + L-glutamine + ATP + H2O = 2-formamido-N(1)-(5-O-phospho-beta-D-ribosyl)acetamidine + L-glutamate + ADP + phosphate + H(+) [RHEA:17129]
Step 2 of 2: phosphoribosylformylglycinamidine cyclo-ligase (EC 6.3.3.1). Genes: LOC107480220 (A0A6P4CX21)
  2-formamido-N(1)-(5-O-phospho-beta-D-ribosyl)acetamidine + ATP = 5-amino-1-(5-phospho-beta-D-ribosyl)imidazole + ADP + phosphate + H(+) [RHEA:23032]

Sub-pathway: 5-amino-1-(5-phospho-D-ribosyl)imidazole-4-carboxylate from 5-amino-1-(5-phospho-D-ribosyl)imidazole (carboxylase route)
Step 1 of 1: phosphoribosylaminoimidazole carboxylase (EC 4.1.1.21). Genes: LOC107465696 (A0A6P5MS55)
  5-amino-1-(5-phospho-D-ribosyl)imidazole-4-carboxylate + H(+) = 5-amino-1-(5-phospho-beta-D-ribosyl)imidazole + CO2 [RHEA:10792]

Sub-pathway: 5-amino-1-(5-phospho-D-ribosyl)imidazole-4-carboxamide from 5-amino-1-(5-phospho-D-ribosyl)imidazole-4-carboxylate
Step 1 of 2: phosphoribosylaminoimidazolesuccinocarboxamide synthase (EC 6.3.2.6). Genes: LOC107460939 (A0A6P4B216), LOC107471509 (A0A6P4BV27)
  5-amino-1-(5-phospho-D-ribosyl)imidazole-4-carboxylate + L-aspartate + ATP = (2S)-2-[5-amino-1-(5-phospho-beta-D-ribosyl)imidazole-4-carboxamido]succinate + ADP + phosphate + 2 H(+) [RHEA:22628]
Step 2 of 2: adenylosuccinate lyase (EC 4.3.2.2). Genes: LOC107458881 (A0A6P4B5N4)
  N(6)-(1,2-dicarboxyethyl)-AMP = fumarate + AMP [RHEA:16853]
  (2S)-2-[5-amino-1-(5-phospho-beta-D-ribosyl)imidazole-4-carboxamido]succinate = 5-amino-1-(5-phospho-beta-D-ribosyl)imidazole-4-carboxamide + fumarate [RHEA:23920]
Step 2 of 2: adenylosuccinate lyase (EC 4.3.2.2). Genes: LOC107457734 (A0A6P4B352)
  (2S)-2-[5-amino-1-(5-phospho-beta-D-ribosyl)imidazole-4-carboxamido]succinate = 5-amino-1-(5-phospho-beta-D-ribosyl)imidazole-4-carboxamide + fumarate [RHEA:23920]
  N(6)-(1,2-dicarboxyethyl)-AMP = fumarate + AMP [RHEA:16853]
